RNA biosynthesis > RNA polymerase II-dependent transcription > transcription co-activation > MEDIATOR complex > head module > component MED20
Lactuca sativa, MapMan bin assignment (PLAZA 5.0)

Identifier: 15.3.4.4.1.7
Parent bin: RNA biosynthesis > RNA polymerase II-dependent transcription > transcription co-activation > MEDIATOR complex > head module

Genes assigned to this bin (1):
- Lsat_1_v5_gn_7_35041
